Tricarboxylic acid cycle in Halobacterium bonnevillei

Class: Carbohydrate metabolism. Proteins placed by automatic annotation (unreviewed entries).

Sub-pathway: (S)-malate from fumarate
Step 1 of 1: fumarate hydratase (EC 4.2.1.2). Genes: fumC (GRX66_01620, A0A6B0SCC3)
  (S)-malate = fumarate + H2O [RHEA:12460]

Sub-pathway: isocitrate from oxaloacetate
Step 1 of 2: citrate synthase (unknown stereospecificity) (EC 2.3.3.16); citrate (Si)-synthase (EC 2.3.3.1). Genes: GRX66_15515 (A0A6B0SQU8)
  oxaloacetate + acetyl-CoA + H2O = citrate + CoA + H(+) [RHEA:16845]

Sub-pathway: succinate from succinyl-CoA (ligase route)
Step 1 of 1: succinate--CoA ligase (ADP-forming) (EC 6.2.1.5); succinate--CoA ligase (GDP-forming) (EC 6.2.1.4). Genes: sucD (GRX66_03470, A0A6B0SE47), sucC (GRX66_03465, A0A6B0SFG2)
  succinate + ATP + CoA = succinyl-CoA + ADP + phosphate [RHEA:17661]
  GTP + succinate + CoA = succinyl-CoA + GDP + phosphate [RHEA:22120]
